A KEGG organism pathway
Organism: Glycine max (soybean) (Eukaryotes > Plants > Eudicots > Pea family)
Projected from a reference pathway through KEGG orthologs, so not all of it need apply to this organism.

Interactions and regulation (reference wiring, genes placed by orthology)
  100778879 [PABPC] group (100778879 [PABPC], 100779547 [PABPC], 100780329 [PABPC], 100783163 [PABPC], 100783567 [PABPC], 100784442 [PABPC], 100798828 [PABPC], 100798998 [PABPC], 100799386 [PABPC], 100804671 [PABPC], 100807057 [PABPC], 100808877 [PABPC], 100811197 [PABPC], 100811385 [PABPC], 100813735 [PABPC]) activates 100500357 [CNOT7_8] group (100500357 [CNOT7_8], 100781759 [CNOT7_8], 100785970 [CNOT7_8], 100789409 [CNOT7_8], 100790027 [CNOT7_8], 100798365 [CNOT7_8], 100799461 [CNOT7_8], 100805583 [CNOT7_8], 100811298 [CNOT7_8], 100817875 [CNOT7_8]).

Genes
  100776597: ATP-dependent 6-phosphofructokinase 3 isoform X1 [K00850; EC 2.7.1.11]
  100780164: ATP-dependent 6-phosphofructokinase 5, chloroplastic [K00850; EC 2.7.1.11]
  100782166: ATP-dependent 6-phosphofructokinase 3 [K00850; EC 2.7.1.11]
  100793844: ATP-dependent 6-phosphofructokinase 3 isoform X1 [K00850; EC 2.7.1.11]
  100793883: ATP-dependent 6-phosphofructokinase 5, chloroplastic [K00850; EC 2.7.1.11]
  100794539: ATP-dependent 6-phosphofructokinase 5, chloroplastic [K00850; EC 2.7.1.11]
  100795344: ATP-dependent 6-phosphofructokinase 7 [K00850; EC 2.7.1.11]
  100796614: ATP-dependent 6-phosphofructokinase 3 [K00850; EC 2.7.1.11]
  100796769: ATP-dependent 6-phosphofructokinase 3 [K00850; EC 2.7.1.11]
  100798766: ATP-dependent 6-phosphofructokinase 3 [K00850; EC 2.7.1.11]
  100803139: ATP-dependent 6-phosphofructokinase 6 [K00850; EC 2.7.1.11]
  100807957: ATP-dependent 6-phosphofructokinase 2 [K00850; EC 2.7.1.11]
  100815278: ATP-dependent 6-phosphofructokinase 3 [K00850; EC 2.7.1.11]
  100818755: ATP-dependent 6-phosphofructokinase 6 [K00850; EC 2.7.1.11]
  100820495: ATP-dependent 6-phosphofructokinase 4, chloroplastic isoform X1 [K00850; EC 2.7.1.11]
  100785430: LOW QUALITY PROTEIN: probable polyribonucleotide nucleotidyltransferase 1, chloroplastic [K00962; EC 2.7.7.8]
  100816982: polyribonucleotide nucleotidyltransferase 2, mitochondrial [K00962; EC 2.7.7.8]
  100819741: polyribonucleotide nucleotidyltransferase 1, chloroplastic [K00962; EC 2.7.7.8]
  100775770: uncharacterized CRM domain-containing protein At3g25440, chloroplastic isoform X1 [K01148; EC 3.1.13.4]
  100784997: poly(A)-specific ribonuclease PARN isoform X1 [K01148; EC 3.1.13.4]
  100790692: uncharacterized CRM domain-containing protein At3g25440, chloroplastic isoform X1 [K01148; EC 3.1.13.4]
  100803008: poly(A)-specific ribonuclease PARN-like [K01148; EC 3.1.13.4]
  100808217: poly(A)-specific ribonuclease PARN isoform X1 [K01148; EC 3.1.13.4]
  100787451: enolase 1, chloroplastic [K01689; EC 4.2.1.11]
  100787663: enolase [K01689; EC 4.2.1.11]
  100789125: cytosolic enolase 3-like [K01689; EC 4.2.1.11]
  100803925: enolase [K01689; EC 4.2.1.11]
  100806538: cytosolic enolase 3 [K01689; EC 4.2.1.11]
  100809646: enolase 1, chloroplastic [K01689; EC 4.2.1.11]
  100811084: enolase [K01689; EC 4.2.1.11]
  100811302: enolase 1, chloroplastic [K01689; EC 4.2.1.11]
  106794167: LOW QUALITY PROTEIN: enolase 1, chloroplastic [K01689; EC 4.2.1.11]
  547752: enolase [K01689; EC 4.2.1.11]
  100811320: terminal nucleotidyltransferase 4A [K03514; EC 2.7.7.19]
  100797777: probable ATP-dependent DNA helicase RecQ [K03654; EC 5.6.2.4]
  100804673: probable ATP-dependent DNA helicase RecQ [K03654; EC 5.6.2.4]
  100780196: exosome complex component RRP45A [K03678]
  100802751: exosome complex component RRP45A [K03678]
  100776358: exosome complex component RRP4 homolog [K03679]
  100778661: putative exosome complex component rrp40 [K03681]
  100791930: putative exosome complex component rrp40 [K03681]
  100809941: uncharacterized protein LOC100809941 [K03681]
  100796791: heat shock 70 kDa protein, mitochondrial [K04043]
  100804559: Hsp 70 family protein [K04043]
  100811003: heat shock 70 kDa protein, mitochondrial [K04043]
  100814039: heat shock 70 kDa protein, mitochondrial [K04043]
  100775463: ruBisCO large subunit-binding protein subunit alpha, chloroplastic-like [K04077; EC 5.6.1.7]
  100777674: ruBisCO large subunit-binding protein subunit beta, chloroplastic isoform X2 [K04077; EC 5.6.1.7]
  100778935: chaperonin CPN60-like 2, mitochondrial isoform X1 [K04077; EC 5.6.1.7]
  100785937: ruBisCO large subunit-binding protein subunit beta, chloroplastic isoform X1 [K04077; EC 5.6.1.7]
  100787285: chaperonin CPN60-like 2, mitochondrial [K04077; EC 5.6.1.7]
  100788248: chaperonin CPN60-2, mitochondrial [K04077; EC 5.6.1.7]
  100795157: chaperonin 60 subunit alpha 2, chloroplastic isoform X1 [K04077; EC 5.6.1.7]
  100796464: ruBisCO large subunit-binding protein subunit beta, chloroplastic isoform X1 [K04077; EC 5.6.1.7]
  100811995: chaperonin CPN60-2, mitochondrial [K04077; EC 5.6.1.7]
  100818544: chaperonin CPN60-2, mitochondrial [K04077; EC 5.6.1.7]
  100819369: ruBisCO large subunit-binding protein subunit beta, chloroplastic [K04077; EC 5.6.1.7]
  100820546: chaperonin CPN60-2, mitochondrial [K04077; EC 5.6.1.7]
  100796154: exosome complex component CSL4-like [K07573]
  100809857: exosome complex component CSL4 [K07573]
  100780302: uncharacterized protein LOC100780302 isoform X3 [K10643; EC 2.3.2.27]
  100796804: uncharacterized protein LOC100796804 isoform X1 [K10643; EC 2.3.2.27]
  100801880: uncharacterized protein LOC100801880 isoform X1 [K10643; EC 2.3.2.27]
  100805811: uncharacterized protein LOC100805811 isoform X3 [K10643; EC 2.3.2.27]
  100807521: uncharacterized protein LOC100807521 isoform X1 [K10643; EC 2.3.2.27]
  100813427: uncharacterized protein LOC100813427 isoform X4 [K10643; EC 2.3.2.27]
  100782953: exosome complex component RRP41 homolog [K11600]
  100818324: exosome complex component RRP41 homolog [K11600]
  100780204: CCR4-NOT transcription complex subunit 3 isoform X1 [K12580]
  100783415: CCR4-NOT transcription complex subunit 3 isoform X2 [K12580]
  100785965: general negative regulator of transcription subunit 3 isoform X1 [K12580]
  100819202: general negative regulator of transcription subunit 3 [K12580]
  100500357: probable CCR4-associated factor 1 homolog 11 [K12581]
  100781759: probable CCR4-associated factor 1 homolog 11 [K12581]
  100785970: probable CCR4-associated factor 1 homolog 7 [K12581]
  100789409: probable CCR4-associated factor 1 homolog 7 [K12581]
  100790027: probable CCR4-associated factor 1 homolog 11 [K12581]
  100798365: probable CCR4-associated factor 1 homolog 7 [K12581]
  100799461: probable CCR4-associated factor 1 homolog 7 [K12581]
  100805583: probable CCR4-associated factor 1 homolog 11 [K12581]
  100811298: probable CCR4-associated factor 1 homolog 11 [K12581]
  100817875: CCR4 associated factor 1-related protein precursor [K12581]
  100782456: exosome complex exonuclease RRP44 homolog A isoform X1 [K12585; EC 3.1.13.-]
  100798683: exosome complex exonuclease RRP44 homolog A isoform X2 [K12585; EC 3.1.13.-]
  100806652: exosome complex exonuclease RRP44 homolog A isoform X1 [K12585; EC 3.1.13.-]
  100776087: exosome complex component RRP43 [K12586]
  100812139: uncharacterized protein LOC100812139 [K12586]
  100812232: exosome complex component RRP43 isoform X2 [K12586]
  100816271: exosome complex component RRP41-like [K12587]
  100819105: exosome complex component RRP41-like [K12587]
  100806953: exosome complex component RRP42 [K12589]
  100818134: exosome complex component RRP42 [K12589]
  100790116: exosome complex exonuclease RRP46 homolog [K12590]
  100801484: exosome complex exonuclease RRP46 homolog [K12590]
  100815140: exosome complex exonuclease RRP46 homolog [K12590]
  100800470: protein RRP6-like 2 [K12591; EC 3.1.13.-]
  100804872: protein RRP6-like 2 isoform X2 [K12591; EC 3.1.13.-]
  100815329: protein RRP6-like 2 [K12591; EC 3.1.13.-]
  100819332: protein RRP6-like 2 isoform X1 [K12591; EC 3.1.13.-]
  100500667: uncharacterized protein LOC100500667 [K12592]
  100795174: nuclear nucleic acid-binding protein C1D [K12592]
  100500463: uncharacterized protein LOC100500463 [K12593]
  100500671: uncharacterized protein LOC100500671 [K12593]
  100785694: DExH-box ATP-dependent RNA helicase DExH10 [K12598; EC 5.6.2.6]
  100804792: DExH-box ATP-dependent RNA helicase DExH9 [K12598; EC 5.6.2.6]
  100788432: DExH-box ATP-dependent RNA helicase DExH11 [K12599; EC 5.6.2.6]
  100779830: tetratricopeptide repeat protein SKI3 isoform X1 [K12600]
  100790793: WD repeat-containing protein VIP3 [K12602]
  100791764: WD repeat-containing protein VIP3 [K12602]
  100775270: carbon catabolite repressor protein 4 homolog 1 [K12603; EC 3.1.13.4]
  100775932: carbon catabolite repressor protein 4 homolog 4 isoform X2 [K12603; EC 3.1.13.4]
  100808935: carbon catabolite repressor protein 4 homolog 1 [K12603; EC 3.1.13.4]
  100819402: carbon catabolite repressor protein 4 homolog 1 [K12603; EC 3.1.13.4]
  100783935: CCR4-NOT transcription complex subunit 1 isoform X1 [K12604]
  100803794: CCR4-NOT transcription complex subunit 1 isoform X1 [K12604]
  100818196: CCR4-NOT transcription complex subunit 1 [K12604]
  100776413: probable NOT transcription complex subunit VIP2 isoform X1 [K12605]
  100783662: probable NOT transcription complex subunit VIP2 isoform X2 [K12605]
  100806559: probable NOT transcription complex subunit VIP2 isoform X2 [K12605]
  100807026: probable NOT transcription complex subunit VIP2 isoform X1 [K12605]
  100784529: CCR4-NOT transcription complex subunit 9 [K12606]
  100792752: CCR4-NOT transcription complex subunit 9 [K12606]
  100792784: CCR4-NOT transcription complex subunit 9 [K12606]
  100801266: CCR4-NOT transcription complex subunit 9 [K12606]
  100802507: CCR4-NOT transcription complex subunit 10 isoform X1 [K12607]
  100812215: CCR4-NOT transcription complex subunit 10 isoform X2 [K12607]
  100782386: ABC transporter I family member 20 [K12608]
  100788503: ABC transporter I family member 21 [K12608]
  100780081: mRNA-decapping enzyme-like protein isoform X2 [K12611; EC 3.-.-.-]
  100783361: uncharacterized protein LOC100783361 [K12611; EC 3.-.-.-]
  100786833: mRNA-decapping enzyme-like protein [K12611; EC 3.-.-.-]
  100814161: mRNA-decapping enzyme-like protein isoform X2 [K12611; EC 3.-.-.-]
  100784829: uncharacterized protein LOC100784829 [K12613; EC 3.6.1.62]
  100807659: uncharacterized protein LOC100807659 [K12613; EC 3.6.1.62]
  100788032: DEAD-box ATP-dependent RNA helicase 8 [K12614; EC 5.6.2.7]
  100800861: DEAD-box ATP-dependent RNA helicase 8 isoform X1 [K12614; EC 5.6.2.7]
  100801402: DEAD-box ATP-dependent RNA helicase 8 [K12614; EC 5.6.2.7]
  100818905: DEAD-box ATP-dependent RNA helicase 8 [K12614; EC 5.6.2.7]
  106794117: DEAD-box ATP-dependent RNA helicase 8 [K12614; EC 5.6.2.7]
  100777151: enhancer of mRNA-decapping protein 4 [K12616]
  100778070: enhancer of mRNA-decapping protein 4 [K12616]
  100797699: enhancer of mRNA-decapping protein 4 isoform X1 [K12616]
  100798228: enhancer of mRNA-decapping protein 4 [K12616]
  100802374: enhancer of mRNA-decapping protein 4 isoform X1 [K12616]
  100779096: protein PAT1 homolog isoform X1 [K12617]
  100787112: protein PAT1 homolog [K12617]
  100787648: protein PAT1 homolog 1 [K12617]
  100805313: protein PAT1 homolog [K12617]
  100812450: protein PAT1 homolog 1 isoform X2 [K12617]
  100783068: 5'-3' exoribonuclease 3 isoform X2 [K12619; EC 3.1.13.-]
  100306352: uncharacterized protein LOC100306352 [K12620]
  100812441: sm-like protein LSM1B [K12620]
  100305778: Sm_like superfamily protein [K12621]
  102665888: sm-like protein LSM2 [K12621]
  100306547: uncharacterized protein LOC100306547 [K12622]
  100499782: uncharacterized protein LOC100499782 [K12622]
  100500134: small nuclear ribonucleoprotein family protein [K12623]
  100786834: small nuclear RNP family protein [K12623]
  100795851: sm-like protein LSM4 isoform X2 [K12623]
  100815676: putative sm-like protein LSM4 [K12623]
  100306359: sm-like protein LSM5 isoform X2 [K12624]
  100527929: sm-like protein LSM5 [K12624]
  100306112: uncharacterized protein LOC100306112 [K12625]
  100797765: sm-like protein LSM6A [K12625]
  100306498: uncharacterized protein LOC100306498 [K12626]
  100789536: sm-like protein LSM7 [K12626]
  100807381: sm-like protein LSM7 [K12626]
  100305829: uncharacterized protein LOC100305829 [K12627]
  100809048: sm-like protein LSM8 [K12627]
  100778879: polyadenylate-binding protein 8 [K13126]
  100779547: polyadenylate-binding protein 7 [K13126]
  100780329: polyadenylate-binding protein 2 [K13126]
  100783163: polyadenylate-binding protein 3 [K13126]
  100783567: uncharacterized protein LOC100783567 [K13126]
  100784442: polyadenylate-binding protein 2 [K13126]
  100798828: polyadenylate-binding protein 7 isoform X1 [K13126]
  100798998: polyadenylate-binding protein 3 [K13126]
  100799386: polyadenylate-binding protein 8 isoform X1 [K13126]
  100804671: polyadenylate-binding protein 7 [K13126]
  100807057: polyadenylate-binding protein 7 [K13126]
  100808877: polyadenylate-binding protein 2 [K13126]
  100811197: uncharacterized protein LOC100811197 [K13126]
  100811385: polyadenylate-binding protein 2 [K13126]
  100813735: polyadenylate-binding protein 2 [K13126]
  100782189: DExH-box ATP-dependent RNA helicase DExH6 [K14442; EC 5.6.2.6]
  100786049: LOW QUALITY PROTEIN: DExH-box ATP-dependent RNA helicase DExH3 [K14442; EC 5.6.2.6]
  100791006: DExH-box ATP-dependent RNA helicase DExH3 [K14442; EC 5.6.2.6]
  100792410: DExH-box ATP-dependent RNA helicase DExH3 [K14442; EC 5.6.2.6]
  100792623: DExH-box ATP-dependent RNA helicase DExH1 isoform X1 [K14442; EC 5.6.2.6]
  100792823: DExH-box ATP-dependent RNA helicase DExH1 isoform X1 [K14442; EC 5.6.2.6]
  100798684: DExH-box ATP-dependent RNA helicase DExH5, mitochondrial isoform X1 [K14442; EC 5.6.2.6]
  100806141: DExH-box ATP-dependent RNA helicase DExH3 [K14442; EC 5.6.2.6]
  100808902: DExH-box ATP-dependent RNA helicase DExH5, mitochondrial isoform X1 [K14442; EC 5.6.2.6]
  100810272: DExH-box ATP-dependent RNA helicase DExH6 [K14442; EC 5.6.2.6]

The pathway described above: RNA degradation - Glycine max (soybean)
KEGG pathway gmx03018
Class: Genetic Information Processing > Folding, sorting and degradation

The correct processing, quality control and turnover of cellular RNA molecules are critical to many aspects in the expression of genetic information. In eukaryotes, two major pathways of mRNA decay exist and both pathways are initiated by poly(A) shortening of the mRNA. In the 5' to 3' pathway, this is followed by decapping which then permits the 5' to 3' exonucleolytic degradation of transcripts. In the 3' to 5' pathway, the exosome, a large multisubunit complex, plays a key role. The exosome exists in archaeal cells, too. In bacteria, endoribonuclease E, a key enzyme involved in RNA decay and processing, organizes a protein complex called degradosome. RNase E or R interacts with the phosphate-dependent exoribonuclease polynucleotide phosphorylase, DEAD-box helicases, and additional factors in the RNA-degrading complex.
